Organism: Brevibacterium jeotgali. Proteins placed by automatic annotation (unreviewed entries).

Sub-pathway: UDP-alpha-D-glucuronate from UDP-alpha-D-glucose
Step 1 of 1: UDP-glucose 6-dehydrogenase (EC 1.1.1.22). Genes: BJEO58_00611 (A0A2H1L2L0)
  UDP-alpha-D-glucose + 2 NAD(+) + H2O = UDP-alpha-D-glucuronate + 2 NADH + 3 H(+) [RHEA:23596]

Pathway: UDP-alpha-D-glucuronate biosynthesis (nucleotide-sugar biosynthesis) in Brevibacterium jeotgali.
